S-adenosyl-L-methionine biosynthesis in Halobacillus salinus

Class: Amino-acid biosynthesis. Proteins placed by automatic annotation (unreviewed entries).

Sub-pathway: S-adenosyl-L-methionine from L-methionine
Step 1 of 1: methionine adenosyltransferase (EC 2.5.1.6). Genes: metK (E4663_12450, A0A4Z0GY61)
  L-methionine + ATP + H2O = S-adenosyl-L-methionine + phosphate + diphosphate [RHEA:21080]
